Biotin biosynthesis in Rhodobaca barguzinensis alga05

Genome GCF_001870665.2 (Alphaproteobacteria); 5 of 8 orthologous groups present.

- UbiE, Ubiquinone/menaquinone biosynthesis C-methylase UbiE/MenG (COG2226): BG454_RS09705 (WP_084635098.1, 276 aa), BG454_RS12135 (WP_071480976.1, 205 aa), BG454_RS18630 (WP_071479532.1, 250 aa)
- CypX, Cytochrome P450 (COG2124; EC 1.14.14.46): BG454_RS02120 (WP_232727355.1, 393 aa), BG454_RS07780 (WP_071480292.1, 454 aa), BG454_RS10215 (WP_071480666.1, 403 aa)
  a C2-C8-saturated long-chain fatty acyl-[ACP] + 2 reduced [flavodoxin] + 3 O2 = 6-carboxyhexanoyl-[ACP] + a fatty aldehyde + 2 oxidized [flavodoxin] + 3 H2O + 3 H(+)
- BioF, 7-keto-8-aminopelargonate synthetase (COG0156; EC 2.3.1.47): BG454_RS02135 (WP_071479891.1, 407 aa), BG454_RS02855 (WP_071481900.1, 403 aa)
  6-carboxyhexanoyl-[ACP] + L-alanine + H(+) = (8S)-8-amino-7-oxononanoate + holo-[ACP] + CO2
- BioA, Adenosylmethionine-8-amino-7-oxononanoate aminotransferase (COG0161; EC 2.6.1.62): BG454_RS06900 (WP_071481972.1, 463 aa), BG454_RS09340 (WP_071482058.1, 458 aa), BG454_RS11740 (WP_071480911.1, 464 aa), BG454_RS13615 (WP_071481215.1, 441 aa), BG454_RS15225 (WP_071481459.1, 440 aa), BG454_RS16065 (WP_071481592.1, 444 aa)
  (8S)-8-amino-7-oxononanoate + S-adenosyl-L-methionine = S-adenosyl-4-methylsulfanyl-2-oxobutanoate + (7R,8S)-7,8-diammoniononanoate
- BirA2, Biotin-protein ligase (COG0340; EC 6.3.4.15): BG454_RS11265 (WP_071482133.1, 248 aa), BG454_RS17260 (WP_071481782.1, 244 aa)
  biotin + L-lysyl-[protein] + ATP = N(6)-biotinyl-L-lysyl-[protein] + AMP + diphosphate + H(+)
Not found in this genome: BioW (COG1424), BioD (COG0132), BioB (COG0502)
